# Chromatin organisation > nucleosome remodeling > SWI/SNF chromatin remodeling complexes > BAF-type modules > component BCL7B

Organism: Lotus japonicus
Source: MapMan bin assignment (PLAZA 5.0)

Genes assigned to this bin (2):
- Lj6g0023919
- Lj6g0024609

Identifier: 12.4.1.2.3
Parent bin: Chromatin organisation > nucleosome remodeling > SWI/SNF chromatin remodeling complexes > BAF-type modules
